Arginine biosynthesis - Ehrlichia sp. JZT12
KEGG pathway ehj00220
Organism: Ehrlichia sp. JZT12 (Prokaryotes > Bacteria > Alphaproteobacteria > Ehrlichia)
The steps and any description are KEGG's general ones. This genome's genes are matched to them by orthology.
Class: Metabolism > Amino acid metabolism

Ornithine biosynthesis, glutamate => ornithine (module M00028, complete in this genome):
1. L-Glutamate => N-Acetyl-L-glutamate. Acetyl-CoA + L-Glutamate <=> CoA + N-Acetyl-L-glutamate (R00259, EC 2.3.1.1). Catalysed by glutamate N-acetyltransferase / amino-acid N-acetyltransferase: argJ (K6025_02975).
2. N-Acetyl-L-glutamate => N-Acetyl-L-glutamate 5-phosphate. ATP + N-Acetyl-L-glutamate <=> ADP + N-Acetyl-L-glutamate 5-phosphate (R02649, EC 2.7.2.8). Catalysed by acetylglutamate kinase: argB (K6025_03450).
3. N-Acetyl-L-glutamate 5-phosphate => N-Acetyl-L-glutamate 5-semialdehyde. N-Acetyl-L-glutamate 5-semialdehyde + Orthophosphate + NADP+ <=> N-Acetyl-L-glutamate 5-phosphate + NADPH + H+ (R03443, EC 1.2.1.38). Catalysed by N-acetyl-gamma-glutamyl-phosphate reductase: argC (K6025_01360).
4. N-Acetyl-L-glutamate 5-semialdehyde => N-Acetylornithine. N-Acetylornithine + 2-Oxoglutarate <=> N-Acetyl-L-glutamate 5-semialdehyde + L-Glutamate (R02283, EC 2.6.1.11). Catalysed by acetylornithine/N-succinyldiaminopimelate aminotransferase: K6025_01860.
5. N-Acetylornithine <=> L-Ornithine. N-Acetylornithine + L-Glutamate <=> L-Ornithine + N-Acetyl-L-glutamate (R02282, EC 2.3.1.35). Catalysed by glutamate N-acetyltransferase / amino-acid N-acetyltransferase: argJ.

Ornithine-ammonia cycle (module M00978, partly present):
1. Ammonia => L-Glutamine. ATP + L-Glutamate + Ammonia <=> ADP + Orthophosphate + L-Glutamine (R00253, EC 6.3.1.2). Catalysed by glutamine synthetase: glnA (K6025_00440).
2. L-Glutamine => Carbamoyl phosphate. 2 ATP + L-Glutamine + HCO3- + H2O <=> 2 ADP + Orthophosphate + L-Glutamate + Carbamoyl phosphate (R00575, EC 6.3.5.5). Catalysed by carbamoyl-phosphate synthase large subunit: carB (K6025_04445); carbamoyl-phosphate synthase small subunit: carA (K6025_03850).
3. Carbamoyl phosphate => L-Citrulline. Carbamoyl phosphate + L-Ornithine <=> Orthophosphate + L-Citrulline (R01398, EC 2.1.3.3). Catalysed by ornithine carbamoyltransferase: argF (K6025_00480).
4. L-Citrulline => N-(L-Arginino)succinate. ATP + L-Citrulline + L-Aspartate <=> AMP + Diphosphate + N-(L-Arginino)succinate (R01954, EC 6.3.4.5). Catalysed by argininosuccinate synthase: K6025_02960.
5. N-(L-Arginino)succinate => L-Arginine. Reaction R01086. No gene is listed for this step.
6. L-Arginine => CO2 + Ammonia. Reaction R13308. No gene is listed for this step.

Further reactions:
  L-Glutamine => Ammonia. L-Glutamine + H2O <=> L-Glutamate + Ammonia (R00256, EC 3.5.1.2, 6.3.5.5). Catalysed by carbamoyl-phosphate synthase large subunit: carB; carbamoyl-phosphate synthase small subunit: carA; phosphoribosylformylglycinamidine synthase subunit PurQ / glutaminase: K6025_04515.
  2-Oxoglutarate => L-Glutamate. L-Aspartate + 2-Oxoglutarate <=> Oxaloacetate + L-Glutamate (R00355, EC 2.6.1.1). Catalysed by aspartate aminotransferase: K6025_02505.

Modules complete in this genome:
  Ornithine biosynthesis, glutamate => ornithine (M00028)
